KBase model GCF_000013445.1: Arginine and proline metabolism
Organism: Methanospirillum hungatei JF-1
11 reactions and 8 genes.
The model file names no subsystems; reactions are grouped by the subsystem or pathway that their identifiers have in BiGG, VMH, KEGG or MetaCyc, so a group may be only a fragment of its pathway.

- L-Glutamate5-semialdehyde → H2O + H+ + 1-Pyrroline-5-carboxylate in the cytosol. L-glutamate 5-semialdehyde dehydratase (spontaneous), no gene assigned. KEGG R03314.
- 2-Oxoglutarate + N-Acetylornithine ⇌ L-Glutamate + 2-Acetamido-5-oxopentanoate in the cytosol. N2-Acetyl-L-ornithine:2-oxoglutarate aminotransferase (EC 2.6.1.11), encoded by MHUN_RS13175. KEGG R02283.
- Acetyl-CoA + L-Glutamate → CoA + H+ + N-Acetyl-L-glutamate in the cytosol. Acetyl-CoA:L-glutamate N-acetyltransferase (EC 2.3.1.1), encoded by argJ. KEGG R00259.
- L-Glutamate + N-Acetylornithine ⇌ Ornithine + N-Acetyl-L-glutamate in the cytosol. N2-Acetyl-L-ornithine:L-glutamate N-acetyltransferase (EC 2.3.1.35), encoded by argJ. KEGG R02282.
- Ornithine → NH3 + L-Proline in the cytosol. L-ornithine ammonia-lyase (cyclizing; L-proline-forming) (EC 4.3.1.12), encoded by MHUN_RS10015. KEGG R00671.
- H2O + N-Acetylornithine ⇌ Acetate + Ornithine in the cytosol. N2-Acetyl-L-ornithine amidohydrolase (EC 3.5.1.14, 3.5.1.16), encoded by MHUN_RS07755. KEGG R00669.
- Ornithine + Carbamoylphosphate → Phosphate + H+ + Citrulline in the cytosol. Carbamoyl-phosphate:L-ornithine carbamoyltransferase (EC 2.1.3.3), encoded by argF. KEGG R01398.
- Ornithine + H+ → CO2 + Putrescine in the cytosol. L-ornithine carboxy-lyase (putrescine-forming) (EC 4.1.1.17), no gene assigned. KEGG R00670.
- ATP + N-Acetyl-L-glutamate ⇌ ADP + n-acetylglutamyl-phosphate in the cytosol. ATP:N-acetyl-L-glutamate 5-phosphotransferase (EC 2.7.2.8), encoded by argB. KEGG R02649.
- NADPH + H+ + n-acetylglutamyl-phosphate → NADP + Phosphate + 2-Acetamido-5-oxopentanoate in the cytosol. N-acetyl-L-glutamate-5-semialdehyde:NADP+ 5-oxidoreductase (phosphrylating) (EC 1.2.1.38), encoded by argC. KEGG R03443.
- H2O + Agmatine → NH3 + N-Carbamoylputrescine in the cytosol. Agmatine iminohydrolase (EC 3.5.3.12), encoded by MHUN_RS00190. KEGG R01416.

Genes: argJ, MHUN_RS10015, MHUN_RS13175, argB, MHUN_RS07755, argC, MHUN_RS00190, argF